L-valine degradation in Fusarium fujikuroi IMI 58289

Class: Amino-acid degradation. Proteins placed by automatic annotation (unreviewed entries).

Member: 3-hydroxyisobutyrate dehydrogenase (EC 1.1.1.31). Genes: FFUJ_04860 (S0DNF1)
  3-hydroxy-2-methylpropanoate + NAD(+) = 2-methyl-3-oxopropanoate + NADH + H(+) [RHEA:17681]
